# Aqcoe2G241000 targets

Organism: Aquilegia coerulea
Source: PlantRegMap
Method: promoter scan with the factor's binding motif, no further support

Genes with the motif in their promoter (1116):
Aqcoe0008s0004, Aqcoe0008s0005, Aqcoe0018s0001, Aqcoe0038s0003, Aqcoe0041s0003, Aqcoe0041s0004, Aqcoe0046s0002, Aqcoe0053s0002, Aqcoe0063s0002, Aqcoe0077s0001, Aqcoe0079s0003, Aqcoe0118s0003, Aqcoe0127s0003, Aqcoe0204s0003, Aqcoe0370s0001, Aqcoe0908s0001, Aqcoe1205s0001, Aqcoe1729s0002, Aqcoe1G002900, Aqcoe1G009800, Aqcoe1G012700, Aqcoe1G014800, Aqcoe1G023200, Aqcoe1G023300, Aqcoe1G024600,
Aqcoe1G025000, Aqcoe1G028100, Aqcoe1G032000, Aqcoe1G033700, Aqcoe1G039600, Aqcoe1G039700, Aqcoe1G040400, Aqcoe1G042800, Aqcoe1G047500, Aqcoe1G047600, Aqcoe1G049300, Aqcoe1G050300, Aqcoe1G050500, Aqcoe1G051100, Aqcoe1G052000, Aqcoe1G056700, Aqcoe1G059700, Aqcoe1G059800, Aqcoe1G061600, Aqcoe1G061700, Aqcoe1G062100, Aqcoe1G063200, Aqcoe1G065800, Aqcoe1G066400, Aqcoe1G066500,
Aqcoe1G068700, Aqcoe1G069700, Aqcoe1G070400, Aqcoe1G070500, Aqcoe1G072400, Aqcoe1G074800, Aqcoe1G075300, Aqcoe1G075500, Aqcoe1G076800, Aqcoe1G079700, Aqcoe1G081200, Aqcoe1G082600, Aqcoe1G085200, Aqcoe1G086800, Aqcoe1G087600, Aqcoe1G091400, Aqcoe1G091900, Aqcoe1G095800, Aqcoe1G096400, Aqcoe1G099100, Aqcoe1G099700, Aqcoe1G099800, Aqcoe1G102900, Aqcoe1G103800, Aqcoe1G103900,
Aqcoe1G104000, Aqcoe1G107100, Aqcoe1G110200, Aqcoe1G110700, Aqcoe1G111000, Aqcoe1G111200, Aqcoe1G111300, Aqcoe1G113400, Aqcoe1G113500, Aqcoe1G116200, Aqcoe1G118000, Aqcoe1G121200, Aqcoe1G125700, Aqcoe1G125900, Aqcoe1G127200, Aqcoe1G139800, Aqcoe1G140200, Aqcoe1G141300, Aqcoe1G141400, Aqcoe1G143100, Aqcoe1G144500, Aqcoe1G145400, Aqcoe1G147100, Aqcoe1G147200, Aqcoe1G148300,
Aqcoe1G148800, Aqcoe1G154900, Aqcoe1G156600, Aqcoe1G162100, Aqcoe1G162200, Aqcoe1G162900, Aqcoe1G168100, Aqcoe1G168200, Aqcoe1G168400, Aqcoe1G173200, Aqcoe1G173500, Aqcoe1G174100, Aqcoe1G176500, Aqcoe1G177700, Aqcoe1G178800, Aqcoe1G181500, Aqcoe1G187700, Aqcoe1G188100, Aqcoe1G188900, Aqcoe1G191500, Aqcoe1G194800, Aqcoe1G201400, Aqcoe1G201500, Aqcoe1G204700, Aqcoe1G210300,
Aqcoe1G211000, Aqcoe1G211700, Aqcoe1G214600, Aqcoe1G222400, Aqcoe1G226900, Aqcoe1G228600, Aqcoe1G233100, Aqcoe1G233200, Aqcoe1G236000, Aqcoe1G237100, Aqcoe1G239800, Aqcoe1G244000, Aqcoe1G244400, Aqcoe1G246100, Aqcoe1G249500, Aqcoe1G250500, Aqcoe1G253900, Aqcoe1G258500, Aqcoe1G268300, Aqcoe1G271900, Aqcoe1G283500, Aqcoe1G288600, Aqcoe1G288700, Aqcoe1G289900, Aqcoe1G295800,
Aqcoe1G297000, Aqcoe1G298800, Aqcoe1G303200, Aqcoe1G303300, Aqcoe1G306200, Aqcoe1G306400, Aqcoe1G307300, Aqcoe1G314400, Aqcoe1G315300, Aqcoe1G315400, Aqcoe1G321300, Aqcoe1G330300, Aqcoe1G331000, Aqcoe1G336500, Aqcoe1G337800, Aqcoe1G340400, Aqcoe1G342200, Aqcoe1G351100, Aqcoe1G351700, Aqcoe1G351800, Aqcoe1G365500, Aqcoe1G371600, Aqcoe1G372900, Aqcoe1G373500, Aqcoe1G378900,
Aqcoe1G379000, Aqcoe1G379900, Aqcoe1G380700, Aqcoe1G383400, Aqcoe1G384200, Aqcoe1G385900, Aqcoe1G389400, Aqcoe1G390800, Aqcoe1G390900, Aqcoe1G391200, Aqcoe1G392800, Aqcoe1G394200, Aqcoe1G396200, Aqcoe1G399000, Aqcoe1G407100, Aqcoe1G407900, Aqcoe1G409000, Aqcoe1G409200, Aqcoe1G411300, Aqcoe1G417000, Aqcoe1G419100, Aqcoe1G419200, Aqcoe1G423100, Aqcoe1G423200, Aqcoe1G424200,
Aqcoe1G425800, Aqcoe1G431400, Aqcoe1G432400, Aqcoe1G432500, Aqcoe1G432700, Aqcoe1G432900, Aqcoe1G436000, Aqcoe1G437100, Aqcoe1G438200, Aqcoe1G444100, Aqcoe1G444600, Aqcoe1G447300, Aqcoe1G447900, Aqcoe1G448000, Aqcoe1G449600, Aqcoe1G452600, Aqcoe1G452800, Aqcoe1G453000, Aqcoe1G454800, Aqcoe1G457000, Aqcoe1G459400, Aqcoe1G460900, Aqcoe1G465500, Aqcoe1G465900, Aqcoe1G467700,
Aqcoe1G475900, Aqcoe1G479900, Aqcoe1G481200, Aqcoe1G483000, Aqcoe1G489100, Aqcoe1G491400, Aqcoe1G491800, Aqcoe1G496500, Aqcoe1G496600, Aqcoe1G497300, Aqcoe1G498400, Aqcoe1G499200, Aqcoe1G499900, Aqcoe1G500500, Aqcoe1G501400, Aqcoe1G503400, Aqcoe2G002300, Aqcoe2G005600, Aqcoe2G007300, Aqcoe2G008600, Aqcoe2G009100, Aqcoe2G013400, Aqcoe2G015400, Aqcoe2G015800, Aqcoe2G015900,
Aqcoe2G017000, Aqcoe2G017500, Aqcoe2G017600, Aqcoe2G021300, Aqcoe2G026000, Aqcoe2G026100, Aqcoe2G036200, Aqcoe2G043800, Aqcoe2G046500, Aqcoe2G047700, Aqcoe2G055000, Aqcoe2G055600, Aqcoe2G062200, Aqcoe2G074200, Aqcoe2G077000, Aqcoe2G081300, Aqcoe2G085600, Aqcoe2G086700, Aqcoe2G094900, Aqcoe2G095900, Aqcoe2G097200, Aqcoe2G101100, Aqcoe2G101700, Aqcoe2G106200, Aqcoe2G107600,
Aqcoe2G120900, Aqcoe2G126100, Aqcoe2G128800, Aqcoe2G132500, Aqcoe2G132800, Aqcoe2G140700, Aqcoe2G144000, Aqcoe2G146300, Aqcoe2G148800, Aqcoe2G149600, Aqcoe2G157400, Aqcoe2G159500, Aqcoe2G163400, Aqcoe2G169100, Aqcoe2G173600, Aqcoe2G174600, Aqcoe2G175200, Aqcoe2G175800, Aqcoe2G176500, Aqcoe2G191600, Aqcoe2G202500, Aqcoe2G203200, Aqcoe2G206500, Aqcoe2G207800, Aqcoe2G207900,
Aqcoe2G221200, Aqcoe2G227300, Aqcoe2G228700, Aqcoe2G231600, Aqcoe2G231800, Aqcoe2G231900, Aqcoe2G233600, Aqcoe2G240700, Aqcoe2G241100, Aqcoe2G247100, Aqcoe2G247500, Aqcoe2G247600, Aqcoe2G253400, Aqcoe2G256600, Aqcoe2G260800, Aqcoe2G263700, Aqcoe2G273900, Aqcoe2G280900, Aqcoe2G282100, Aqcoe2G282200, Aqcoe2G285900, Aqcoe2G287200, Aqcoe2G287600, Aqcoe2G290400, Aqcoe2G290800,
Aqcoe2G292000, Aqcoe2G292100, Aqcoe2G292700, Aqcoe2G293100, Aqcoe2G293300, Aqcoe2G297400, Aqcoe2G297500, Aqcoe2G307800, Aqcoe2G309400, Aqcoe2G312600, Aqcoe2G315600, Aqcoe2G317900, Aqcoe2G323800, Aqcoe2G323900, Aqcoe2G327000, Aqcoe2G327100, Aqcoe2G329300, Aqcoe2G331800, Aqcoe2G332300, Aqcoe2G333500, Aqcoe2G334300, Aqcoe2G335600, Aqcoe2G337400, Aqcoe2G338800, Aqcoe2G340200,
Aqcoe2G342200, Aqcoe2G342500, Aqcoe2G343700, Aqcoe2G346500, Aqcoe2G346800, Aqcoe2G351000, Aqcoe2G352800, Aqcoe2G355800, Aqcoe2G356500, Aqcoe2G365700, Aqcoe2G366800, Aqcoe2G379100, Aqcoe2G379700, Aqcoe2G383700, Aqcoe2G385100, Aqcoe2G388200, Aqcoe2G388500, Aqcoe2G389800, Aqcoe2G393500, Aqcoe2G393600, Aqcoe2G402200, Aqcoe2G403000, Aqcoe2G403600, Aqcoe2G403700, Aqcoe2G404500,
Aqcoe2G404600, Aqcoe2G404700, Aqcoe2G408500, Aqcoe2G408600, Aqcoe2G408700, Aqcoe2G416600, Aqcoe2G423600, Aqcoe2G424200, Aqcoe2G426200, Aqcoe2G430100, Aqcoe2G432500, Aqcoe2G432800, Aqcoe2G436200, Aqcoe2G436500, Aqcoe2G438100, Aqcoe3G002800, Aqcoe3G003000, Aqcoe3G005600, Aqcoe3G006200, Aqcoe3G006300, Aqcoe3G011100, Aqcoe3G017700, Aqcoe3G017800, Aqcoe3G017900, Aqcoe3G033300,
Aqcoe3G033400, Aqcoe3G034900, Aqcoe3G035400, Aqcoe3G037300, Aqcoe3G038900, Aqcoe3G040500, Aqcoe3G064800, Aqcoe3G066900, Aqcoe3G070600, Aqcoe3G070700, Aqcoe3G071300, Aqcoe3G072900, Aqcoe3G074000, Aqcoe3G078200, Aqcoe3G079500, Aqcoe3G079600, Aqcoe3G079700, Aqcoe3G087600, Aqcoe3G089700, Aqcoe3G095000, Aqcoe3G099900, Aqcoe3G100300, Aqcoe3G102900, Aqcoe3G103300, Aqcoe3G103800,
Aqcoe3G106400, Aqcoe3G107300, Aqcoe3G108300, Aqcoe3G116600, Aqcoe3G121100, Aqcoe3G123700, Aqcoe3G126200, Aqcoe3G133700, Aqcoe3G134100, Aqcoe3G138200, Aqcoe3G141700, Aqcoe3G143400, Aqcoe3G143500, Aqcoe3G158700, Aqcoe3G159500, Aqcoe3G163100, Aqcoe3G163200, Aqcoe3G171300, Aqcoe3G171800, Aqcoe3G177200, Aqcoe3G182900, Aqcoe3G188300, Aqcoe3G189200, Aqcoe3G190000, Aqcoe3G194000,
Aqcoe3G196200, Aqcoe3G200600, Aqcoe3G205000, Aqcoe3G208400, Aqcoe3G212600, Aqcoe3G216800, Aqcoe3G217600, Aqcoe3G218400, Aqcoe3G219100, Aqcoe3G219500, Aqcoe3G219600, Aqcoe3G220600, Aqcoe3G222800, Aqcoe3G226000, Aqcoe3G232100, Aqcoe3G236500, Aqcoe3G237900, Aqcoe3G244200, Aqcoe3G247600, Aqcoe3G248600, Aqcoe3G254600, Aqcoe3G255300, Aqcoe3G262200, Aqcoe3G263100, Aqcoe3G265000,
Aqcoe3G265700, Aqcoe3G266600, Aqcoe3G269000, Aqcoe3G271200, Aqcoe3G272200, Aqcoe3G272300, Aqcoe3G272400, Aqcoe3G278200, Aqcoe3G281100, Aqcoe3G281500, Aqcoe3G282400, Aqcoe3G283400, Aqcoe3G286800, Aqcoe3G290100, Aqcoe3G290200, Aqcoe3G294700, Aqcoe3G300500, Aqcoe3G300700, Aqcoe3G301400, Aqcoe3G303700, Aqcoe3G305400, Aqcoe3G308300, Aqcoe3G308600, Aqcoe3G309200, Aqcoe3G309300,
Aqcoe3G314700, Aqcoe3G314800, Aqcoe3G314900, Aqcoe3G318300, Aqcoe3G319200, Aqcoe3G324000, Aqcoe3G324100, Aqcoe3G346900, Aqcoe3G350000, Aqcoe3G352300, Aqcoe3G354800, Aqcoe3G361000, Aqcoe3G363800, Aqcoe3G363900, Aqcoe3G364800, Aqcoe3G370600, Aqcoe3G371800, Aqcoe3G372800, Aqcoe3G373000, Aqcoe3G375500, Aqcoe3G377000, Aqcoe3G377500, Aqcoe3G387500, Aqcoe3G392000, Aqcoe3G392200,
Aqcoe3G392600, Aqcoe3G393900, Aqcoe3G395500, Aqcoe3G397300, Aqcoe3G401300, Aqcoe3G401500, Aqcoe3G401600, Aqcoe3G413900, Aqcoe3G414100, Aqcoe3G421300, Aqcoe3G422700, Aqcoe3G428100, Aqcoe3G429400, Aqcoe3G430300, Aqcoe3G432500, Aqcoe3G432600, Aqcoe3G437800, Aqcoe3G438700, Aqcoe4G000100, Aqcoe4G001100, Aqcoe4G014900, Aqcoe4G015100, Aqcoe4G022800, Aqcoe4G025200, Aqcoe4G028400,
Aqcoe4G030300, Aqcoe4G046800, Aqcoe4G047800, Aqcoe4G051300, Aqcoe4G051400, Aqcoe4G057000, Aqcoe4G058300, Aqcoe4G059500, Aqcoe4G065900, Aqcoe4G067300, Aqcoe4G068300, Aqcoe4G071900, Aqcoe4G072700, Aqcoe4G078300, Aqcoe4G090500, Aqcoe4G097600, Aqcoe4G100700, Aqcoe4G101000, Aqcoe4G108600, Aqcoe4G121200, Aqcoe4G142500, Aqcoe4G143500, Aqcoe4G143700, Aqcoe4G146200, Aqcoe4G147000,
Aqcoe4G150700, Aqcoe4G154200, Aqcoe4G158000, Aqcoe4G160300, Aqcoe4G165400, Aqcoe4G165600, Aqcoe4G167200, Aqcoe4G168000, Aqcoe4G177100, Aqcoe4G179900, Aqcoe4G184100, Aqcoe4G186900, Aqcoe4G187200, Aqcoe4G188800, Aqcoe4G192800, Aqcoe4G195000, Aqcoe4G208700, Aqcoe4G211800, Aqcoe4G214200, Aqcoe4G214500, Aqcoe4G214800, Aqcoe4G214900, Aqcoe4G217700, Aqcoe4G218100, Aqcoe4G219100,
Aqcoe4G223600, Aqcoe4G239900, Aqcoe4G252600, Aqcoe4G260100, Aqcoe4G263300, Aqcoe4G268700, Aqcoe4G270900, Aqcoe4G282300, Aqcoe4G282700, Aqcoe4G282900, Aqcoe4G284500, Aqcoe4G286100, Aqcoe4G297900, Aqcoe4G299200, Aqcoe4G299900, Aqcoe4G302600, Aqcoe4G306000, Aqcoe4G307400, Aqcoe4G312400, Aqcoe5G003700, Aqcoe5G003800, Aqcoe5G005600, Aqcoe5G009600, Aqcoe5G009700, Aqcoe5G009800,
Aqcoe5G010700, Aqcoe5G015000, Aqcoe5G015100, Aqcoe5G015500, Aqcoe5G027400, Aqcoe5G030900, Aqcoe5G032900, Aqcoe5G033800, Aqcoe5G034000, Aqcoe5G035000, Aqcoe5G036800, Aqcoe5G037100, Aqcoe5G040600, Aqcoe5G042000, Aqcoe5G046000, Aqcoe5G046500, Aqcoe5G048200, Aqcoe5G049400, Aqcoe5G050600, Aqcoe5G050700, Aqcoe5G058400, Aqcoe5G062500, Aqcoe5G066300, Aqcoe5G068200, Aqcoe5G074000,
Aqcoe5G085300, Aqcoe5G089700, Aqcoe5G090200, Aqcoe5G091000, Aqcoe5G091300, Aqcoe5G097400, Aqcoe5G099700, Aqcoe5G103500, Aqcoe5G104500, Aqcoe5G105500, Aqcoe5G107400, Aqcoe5G109400, Aqcoe5G112800, Aqcoe5G116200, Aqcoe5G118400, Aqcoe5G122600, Aqcoe5G124700, Aqcoe5G126200, Aqcoe5G127900, Aqcoe5G128600, Aqcoe5G133700, Aqcoe5G133800, Aqcoe5G139100, Aqcoe5G142700, Aqcoe5G146700,
Aqcoe5G150800, Aqcoe5G151100, Aqcoe5G159500, Aqcoe5G161000, Aqcoe5G161200, Aqcoe5G164100, Aqcoe5G164800, Aqcoe5G165600, Aqcoe5G167000, Aqcoe5G169500, Aqcoe5G175000, Aqcoe5G180800, Aqcoe5G181700, Aqcoe5G182600, Aqcoe5G186500, Aqcoe5G188900, Aqcoe5G190100, Aqcoe5G191500, Aqcoe5G194200, Aqcoe5G194300, Aqcoe5G194400, Aqcoe5G194700, Aqcoe5G195700, Aqcoe5G196900, Aqcoe5G203500,
Aqcoe5G205800, Aqcoe5G206500, Aqcoe5G209100, Aqcoe5G210900, Aqcoe5G219300, Aqcoe5G223500, Aqcoe5G227600, Aqcoe5G231300, Aqcoe5G233600, Aqcoe5G242700, Aqcoe5G246500, Aqcoe5G250200, Aqcoe5G253000, Aqcoe5G254900, Aqcoe5G258200, Aqcoe5G258800, Aqcoe5G261800, Aqcoe5G263900, Aqcoe5G270300, Aqcoe5G273100, Aqcoe5G273200, Aqcoe5G276400, Aqcoe5G277100, Aqcoe5G278100, Aqcoe5G281500,
Aqcoe5G285400, Aqcoe5G288600, Aqcoe5G293000, Aqcoe5G293500, Aqcoe5G295500, Aqcoe5G302500, Aqcoe5G303500, Aqcoe5G307200, Aqcoe5G308000, Aqcoe5G313500, Aqcoe5G317000, Aqcoe5G320600, Aqcoe5G328200, Aqcoe5G332400, Aqcoe5G336100, Aqcoe5G336500, Aqcoe5G336600, Aqcoe5G338800, Aqcoe5G339100, Aqcoe5G348900, Aqcoe5G349600, Aqcoe5G352600, Aqcoe5G358700, Aqcoe5G359100, Aqcoe5G359200,
Aqcoe5G359600, Aqcoe5G361600, Aqcoe5G363200, Aqcoe5G366600, Aqcoe5G367300, Aqcoe5G367400, Aqcoe5G377800, Aqcoe5G377900, Aqcoe5G378500, Aqcoe5G381600, Aqcoe5G382000, Aqcoe5G384700, Aqcoe5G387500, Aqcoe5G390200, Aqcoe5G392700, Aqcoe5G403700, Aqcoe5G408100, Aqcoe5G409900, Aqcoe5G410200, Aqcoe5G410300, Aqcoe5G414700, Aqcoe5G417400, Aqcoe5G417900, Aqcoe5G418400, Aqcoe5G418500,
Aqcoe5G427400, Aqcoe5G429800, Aqcoe5G437200, Aqcoe5G439000, Aqcoe5G443200, Aqcoe5G444400, Aqcoe5G445600, Aqcoe5G449300, Aqcoe5G450600, Aqcoe5G450800, Aqcoe5G450900, Aqcoe5G451400, Aqcoe5G453500, Aqcoe5G453800, Aqcoe5G456500, Aqcoe5G470600, Aqcoe5G475400, Aqcoe5G475600, Aqcoe6G001600, Aqcoe6G001900, Aqcoe6G002200, Aqcoe6G009100, Aqcoe6G009400, Aqcoe6G009500, Aqcoe6G012100,
Aqcoe6G012800, Aqcoe6G018000, Aqcoe6G018600, Aqcoe6G022300, Aqcoe6G023000, Aqcoe6G024900, Aqcoe6G025100, Aqcoe6G025400, Aqcoe6G026500, Aqcoe6G027100, Aqcoe6G028100, Aqcoe6G029100, Aqcoe6G030300, Aqcoe6G030400, Aqcoe6G034800, Aqcoe6G036800, Aqcoe6G036900, Aqcoe6G037600, Aqcoe6G039000, Aqcoe6G040300, Aqcoe6G040500, Aqcoe6G040600, Aqcoe6G042700, Aqcoe6G042800, Aqcoe6G044300,
Aqcoe6G044400, Aqcoe6G045600, Aqcoe6G049100, Aqcoe6G049200, Aqcoe6G052600, Aqcoe6G053400, Aqcoe6G053500, Aqcoe6G054600, Aqcoe6G055200, Aqcoe6G056800, Aqcoe6G063400, Aqcoe6G066500, Aqcoe6G066600, Aqcoe6G069200, Aqcoe6G069500, Aqcoe6G069600, Aqcoe6G071000, Aqcoe6G073000, Aqcoe6G078400, Aqcoe6G080500, Aqcoe6G081800, Aqcoe6G086800, Aqcoe6G090900, Aqcoe6G091500, Aqcoe6G096200,
Aqcoe6G096500, Aqcoe6G096600, Aqcoe6G097700, Aqcoe6G104200, Aqcoe6G105700, Aqcoe6G109200, Aqcoe6G111700, Aqcoe6G112100, Aqcoe6G113000, Aqcoe6G113700, Aqcoe6G114200, Aqcoe6G114500, Aqcoe6G118100, Aqcoe6G121000, Aqcoe6G122000, Aqcoe6G122200, Aqcoe6G122300, Aqcoe6G123200, Aqcoe6G125500, Aqcoe6G128500, Aqcoe6G140400, Aqcoe6G140800, Aqcoe6G148400, Aqcoe6G148900, Aqcoe6G156200,
Aqcoe6G156600, Aqcoe6G165700, Aqcoe6G167800, Aqcoe6G168700, Aqcoe6G169700, Aqcoe6G170900, Aqcoe6G171500, Aqcoe6G174500, Aqcoe6G174600, Aqcoe6G177800, Aqcoe6G180500, Aqcoe6G182700, Aqcoe6G184700, Aqcoe6G184800, Aqcoe6G188700, Aqcoe6G189100, Aqcoe6G190400, Aqcoe6G190700, Aqcoe6G192400, Aqcoe6G194300, Aqcoe6G194900, Aqcoe6G200700, Aqcoe6G205100, Aqcoe6G205700, Aqcoe6G209500,
Aqcoe6G209700, Aqcoe6G210400, Aqcoe6G213600, Aqcoe6G219100, Aqcoe6G224700, Aqcoe6G232500, Aqcoe6G236200, Aqcoe6G242600, Aqcoe6G243200, Aqcoe6G247000, Aqcoe6G247300, Aqcoe6G261100, Aqcoe6G268000, Aqcoe6G268100, Aqcoe6G269400, Aqcoe6G272200, Aqcoe6G273300, Aqcoe6G275900, Aqcoe6G277100, Aqcoe6G279700, Aqcoe6G281800, Aqcoe6G283000, Aqcoe6G283700, Aqcoe6G287100, Aqcoe6G287200,
Aqcoe6G290400, Aqcoe6G291800, Aqcoe6G293800, Aqcoe6G297400, Aqcoe6G301100, Aqcoe6G316100, Aqcoe6G316200, Aqcoe6G316800, Aqcoe6G317300, Aqcoe6G319300, Aqcoe6G325000, Aqcoe6G325700, Aqcoe7G002900, Aqcoe7G006300, Aqcoe7G007800, Aqcoe7G013500, Aqcoe7G020500, Aqcoe7G022300, Aqcoe7G024400, Aqcoe7G026600, Aqcoe7G029900, Aqcoe7G034300, Aqcoe7G036200, Aqcoe7G036700, Aqcoe7G037900,
Aqcoe7G039100, Aqcoe7G040200, Aqcoe7G040500, Aqcoe7G041300, Aqcoe7G041500, Aqcoe7G042300, Aqcoe7G043700, Aqcoe7G046500, Aqcoe7G047300, Aqcoe7G052500, Aqcoe7G053500, Aqcoe7G055800, Aqcoe7G056100, Aqcoe7G060400, Aqcoe7G063300, Aqcoe7G065300, Aqcoe7G065800, Aqcoe7G069100, Aqcoe7G073300, Aqcoe7G075600, Aqcoe7G077700, Aqcoe7G079100, Aqcoe7G080500, Aqcoe7G080800, Aqcoe7G081300,
Aqcoe7G082600, Aqcoe7G087500, Aqcoe7G090400, Aqcoe7G095700, Aqcoe7G096600, Aqcoe7G096700, Aqcoe7G098300, Aqcoe7G102600, Aqcoe7G102700, Aqcoe7G103200, Aqcoe7G105100, Aqcoe7G106800, Aqcoe7G106900, Aqcoe7G107700, Aqcoe7G109300, Aqcoe7G109400, Aqcoe7G109500, Aqcoe7G111300, Aqcoe7G114600, Aqcoe7G115300, Aqcoe7G117000, Aqcoe7G124200, Aqcoe7G126900, Aqcoe7G128300, Aqcoe7G131300,
Aqcoe7G131400, Aqcoe7G131600, Aqcoe7G137500, Aqcoe7G137600, Aqcoe7G139500, Aqcoe7G143200, Aqcoe7G143900, Aqcoe7G147700, Aqcoe7G149300, Aqcoe7G150700, Aqcoe7G151200, Aqcoe7G152500, Aqcoe7G154000, Aqcoe7G156100, Aqcoe7G156500, Aqcoe7G159700, Aqcoe7G165000, Aqcoe7G166700, Aqcoe7G169400, Aqcoe7G171100, Aqcoe7G172300, Aqcoe7G172400, Aqcoe7G175300, Aqcoe7G177400, Aqcoe7G179700,
Aqcoe7G190600, Aqcoe7G198400, Aqcoe7G200800, Aqcoe7G204800, Aqcoe7G207000, Aqcoe7G210400, Aqcoe7G210900, Aqcoe7G212900, Aqcoe7G218500, Aqcoe7G220300, Aqcoe7G227400, Aqcoe7G232400, Aqcoe7G233000, Aqcoe7G233700, Aqcoe7G240600, Aqcoe7G241300, Aqcoe7G245100, Aqcoe7G245200, Aqcoe7G246000, Aqcoe7G257500, Aqcoe7G259300, Aqcoe7G260200, Aqcoe7G260500, Aqcoe7G262300, Aqcoe7G264300,
Aqcoe7G265700, Aqcoe7G266300, Aqcoe7G268400, Aqcoe7G274700, Aqcoe7G275500, Aqcoe7G276500, Aqcoe7G289100, Aqcoe7G289200, Aqcoe7G294200, Aqcoe7G294400, Aqcoe7G295000, Aqcoe7G295600, Aqcoe7G295700, Aqcoe7G297500, Aqcoe7G303300, Aqcoe7G311200, Aqcoe7G313600, Aqcoe7G324400, Aqcoe7G326500, Aqcoe7G327000, Aqcoe7G327100, Aqcoe7G329000, Aqcoe7G332100, Aqcoe7G333200, Aqcoe7G333400,
Aqcoe7G334900, Aqcoe7G340900, Aqcoe7G342600, Aqcoe7G342800, Aqcoe7G342900, Aqcoe7G345600, Aqcoe7G345700, Aqcoe7G346500, Aqcoe7G346600, Aqcoe7G348100, Aqcoe7G348300, Aqcoe7G352200, Aqcoe7G356300, Aqcoe7G358200, Aqcoe7G363000, Aqcoe7G366500, Aqcoe7G372800, Aqcoe7G377500, Aqcoe7G385300, Aqcoe7G387200, Aqcoe7G394500, Aqcoe7G394600, Aqcoe7G395700, Aqcoe7G406500, Aqcoe7G406600,
Aqcoe7G409000, Aqcoe7G410700, Aqcoe7G410800, Aqcoe7G411000, Aqcoe7G414200, Aqcoe7G415500, Aqcoe7G415600, Aqcoe7G428000, Aqcoe7G428600, Aqcoe7G431800, Aqcoe7G432200, Aqcoe7G432300, Aqcoe7G432800, Aqcoe7G435200, Aqcoe7G441100, Aqcoe7G442300
